# Protein modification > acetylation > NatA N-terminal acetylase complex > catalytic component NAA10

Organism: Capsicum annuum
Source: MapMan bin assignment (PLAZA 5.0)

Genes assigned to this bin (1):
- CAN.G909.3

Identifier: 18.2.1.1
Parent bin: Protein modification > acetylation > NatA N-terminal acetylase complex
